A KEGG organism pathway
Organism: Sciurus carolinensis (gray squirrel) (Eukaryotes > Animals > Mammals > Rodents)
Genes are placed on KEGG's reference pathway by orthology. The organism may not use every step.

Interactions and regulation (reference wiring, genes placed by orthology)
Myc induces expression of Ccnd2.
Itgal/Itgb2 binds Icam1.
Icam1 activates Hras group (Hras, Kras, Nras, 124991017 [KRAS]).
Hras group activates Map2k1/Map2k2.
Map2k1/Map2k2 activates Mapk1/Mapk3.
Icam1 binds Itgal/Itgb2.
Calr/124963061 [CALR] indirectly activates Calcium cation.
Calcium cation activates Ppp3ca group (Ppp3ca, Ppp3cb, Ppp3cc, Ppp3r1, Ppp3r2).
Ppp3ca group activates Nfatc1 group (Nfatc1, Nfatc2, Nfatc3, Nfatc4) by dephosphorylation.
Nfatc1 group induces expression of Il2.
Canx/124992556 [CANX] indirectly activates Calcium cation.
Il2rb/Il2rg activates Jak1/Jak3.
Jak1/Jak3 activates 124980612 [STAT5A]/124979870 [STAT5B] by phosphorylation.
124980612 [STAT5A]/124979870 [STAT5B] induces expression of Il2.
B2m binds 124988087 [MHC1] group (124988087 [MHC1], 124988293 [MHC1], 124988294 [MHC1], 124988326 [MHC1], 124988327 [MHC1], 124988380 [MHC1], 124989788 [MHC1]).
Fdps indirectly activates Hras group.
Cdkn2b inhibits the complex of Cdk4 + Ccnd1/Ccnd2/Ccnd3.
The complex of Cdk4 + Ccnd1/Ccnd2/Ccnd3 phosphorylates Rb1.
Rb1 dissociates from E2f1/E2f2/E2f3.
Mad1l1 activates the complex of Bub1b + Mad2l1/124994892 [MAD2] + Bub3.
Mad2l1/124994892 [MAD2] inhibits Cdc20.
Bub1b inhibits Jun/Fam228a.
Jun/Fam228a induces expression of Mmp7.
Anapc1 group (Anapc1, Anapc2, Cdc27, Anapc4, Anapc5, Cdc16, Anapc7, Anapc10, Anapc11, Cdc26, Anapc13, Anapc15, Anapc16, 124990583 [APC13]) inhibits Pttg1/124989197 [PTTG] and Ccnb2 by ubiquitination.
Pttg1/124989197 [PTTG] inhibits Espl1.
Atm/Atr activates Chek1/Chek2 by phosphorylation.
Chek1/Chek2 activates Tp53 by phosphorylation.
Tp53 induces expression of Cdkn1a.
Cdkn1a inhibits the complex of Ccna2 group (Ccna2, Ccna1, Ccne1, Ccne2) + Cdk2.
The complex of Ccna2 group + Cdk2 phosphorylates Rb1.
124964288 [CDKN2A] inhibits the complex of Cdk4 + Ccnd1/Ccnd2/Ccnd3.
Tnf activates Tnfrsf1a.
Tnfrsf1a indirectly activates Map3k1 and Map3k3.
Map3k3 activates the complex of Ikbkb + Ikbkg + Chuk by phosphorylation.
The complex of Ikbkb + Ikbkg + Chuk phosphorylates Nfkbia.
Nfkbia dissociates from Nfkb1/Rela.
Nfkb1/Rela induces expression of Il2, Il2ra, Il15, Il15ra, Il6, Csf2, Lta, Bcl2l1 and Xiap.
Map3k1 activates Map2k4 by phosphorylation.
Map2k4 activates Mapk9/Mapk10/Mapk8 by phosphorylation.
Mapk9/Mapk10/Mapk8 activates Jun/Fam228a by phosphorylation.
Il1r1/Il1r2 indirectly activates Map3k3.
Pik3r1 group (Pik3r1, Pik3r2, Pik3cb, Pik3ca, Pik3cd) activates Phosphatidylinositol-3,4,5-trisphosphate.
Phosphatidylinositol-3,4,5-trisphosphate activates Akt3/Akt1/Akt2.
Akt3/Akt1/Akt2 indirectly activates Jun/Fam228a and the complex of Ikbkb + Ikbkg + Chuk.
Dlg1 activates Pten.
Pten inhibits Phosphatidylinositol-3,4,5-trisphosphate.
124958813 [CD3D]/124959811 [CD3E]/124958812 [CD3G] indirectly activates Map3k3.
Ltbr indirectly activates Map3k14.
Map3k14 activates Chuk by phosphorylation.
Chuk activates Relb/Nfkb2.
Relb/Nfkb2 induces expression of Il2, Il2ra, Il15, Il15ra, Il6, Csf2, Lta, Bcl2l1 and Xiap.
Cd40 indirectly activates Map3k14.
Tnfrsf13c indirectly activates Map3k14.
Ikbkg activates Chuk.
Tgfb1/Tgfb2/Tgfb3 activates Tgfbr1/Tgfbr2.
Tgfbr1/Tgfbr2 activates Smad2/Smad3 by phosphorylation.
Adcy1 group (Adcy1, Adcy2, Adcy3, Adcy4, Adcy5, Adcy6, Adcy7, Adcy8, Adcy9) activates 3',5'-Cyclic AMP.
3',5'-Cyclic AMP activates Prkacb/Prkaca.
Prkacb/Prkaca activates Creb1 group (Creb1, Creb3l2, Creb3l1, Creb3l4, Creb3l3, Creb3, Atf2, Atf4, Creb5, Atf6b) by phosphorylation.
Creb1 group induces expression of Ccnd1.
Nfyb induces expression of 124988626 [MHC2] group (124988626 [MHC2], 124988659 [MHC2], 124988700 [MHC2], 124988738 [MHC2], 124988813 [MHC2], 124988856 [MHC2], 124988891 [MHC2], 124988896 [MHC2], 124988919 [MHC2], 124988998 [MHC2], 124989317 [MHC2], 124989318 [MHC2], 124989319 [MHC2]).
The complex of Srf + Elk4 group (Elk4, Elk1, Spi1, Ets1, Ets2) induces expression of Fos, Egr1, Fosl1 and Egr2.
Tcf3 induces expression of Polb, Lck, Bax and Cdkn2c.
Myc induces expression of Tert.

Genes
Slc2a1 (124985724): MFS transporter, SP family, solute carrier family 2 (facilitated glucose transporter), member 1 [K07299]
Nrp1 (124961609): neuropilin 1 [K06724]
Myc (124965808): Myc proto-oncogene protein [K04377]
Trrap (124969912): LOW QUALITY PROTEIN: transformation/transcription domain-associated protein-like [K08874]
Kat5 (124959986): histone acetyltransferase KAT5 isoform X1 [K11304; EC 2.3.1.48]
Ccnd2 (124982598): G1/S-specific cyclin-D2 [K10151]
Itgal (124970604): integrin alpha-L-like isoform X1 [K05718]
Itgb2 (124992608): integrin beta-2 [K06464]
Icam1 (124968554): intercellular adhesion molecule 1-like isoform X1 [K06490]
Hras (124958599): GTPase HRas isoform X1 [K02833]
124991017: GTPase KRas-like [K07827]
Kras (124982118): GTPase KRas isoform X1 [K07827]
Nras (124962389): GTPase NRas [K07828]
Map2k1 (124977990): dual specificity mitogen-activated protein kinase kinase 1 [K04368; EC 2.7.12.2]
Map2k2 (124969568): dual specificity mitogen-activated protein kinase kinase 2 [K04369; EC 2.7.12.2]
Mapk1 (124990635): LOW QUALITY PROTEIN: mitogen-activated protein kinase 1-like [K04371; EC 2.7.11.24]
Mapk3 (124970294): mitogen-activated protein kinase 3 [K04371; EC 2.7.11.24]
Cd4 (124983047): T-cell surface glycoprotein CD4 [K06454]
Tln1 (124964375): talin-1 isoform X1 [K06271]
Tln2 (124976148): talin-2 isoform X1 [K06271]
Ranbp3 (124968386): ran-binding protein 3 isoform X1 [K15304]
Ran (124991882): GTP-binding nuclear protein Ran [K07936]
Xpo1 (124963113): exportin-1 [K14290]
Calr (124969172): calreticulin [K08057]
124963061: calreticulin-like [K08057]
Canx (124987395): calnexin isoform X1 [K08054]
124992556: calnexin-like [K08054]
Ppp3ca (124994051): serine/threonine-protein phosphatase 2B catalytic subunit alpha isoform isoform X1 [K04348; EC 3.1.3.16]
Ppp3cb (124984768): serine/threonine-protein phosphatase 2B catalytic subunit beta isoform isoform X1 [K04348; EC 3.1.3.16]
Ppp3cc (124982403): serine/threonine-protein phosphatase 2B catalytic subunit gamma isoform isoform X1 [K04348; EC 3.1.3.16]
Ppp3r1 (124963548): calcineurin subunit B type 1 [K06268]
Ppp3r2 (124963939): calcineurin subunit B type 2 [K06268]
Nfatc1 (124965416): nuclear factor of activated T-cells, cytoplasmic 1 [K04446]
Nfatc2 (124977074): nuclear factor of activated T-cells, cytoplasmic 2 [K17332]
Nfatc3 (124966545): nuclear factor of activated T-cells, cytoplasmic 3 [K17333]
Nfatc4 (124976754): nuclear factor of activated T-cells, cytoplasmic 4 [K17334]
Il2rb (124981877): LOW QUALITY PROTEIN: interleukin-2 receptor subunit beta-like [K05069]
Il2rg (124972015): cytokine receptor common subunit gamma-like isoform X1 [K05070]
Jak1 (124977081): tyrosine-protein kinase JAK1 [K11217; EC 2.7.10.2]
Jak3 (124968673): LOW QUALITY PROTEIN: tyrosine-protein kinase JAK3-like [K11218; EC 2.7.10.2]
124980612: signal transducer and activator of transcription 5A [K11223]
124979870: signal transducer and activator of transcription 5B [K11224]
Il2 (124994815): interleukin 2 [K05429]
124988087: putative HLA class I histocompatibility antigen, alpha chain H isoform X1 [K06751]
124988293: class I histocompatibility antigen, Gogo-B*0102 alpha chain-like isoform X1 [K06751]
124988294: class I histocompatibility antigen, Gogo-OKO alpha chain-like [K06751]
124988326: HLA class I histocompatibility antigen, alpha chain G-like isoform X1 [K06751]
124988327: class I histocompatibility antigen, Gogo-C*0203 alpha chain-like isoform X1 [K06751]
124988380: class I histocompatibility antigen, Gogo-B*0101 alpha chain-like [K06751]
124989788: patr class I histocompatibility antigen, A-126 alpha chain-like isoform X1 [K06751]
B2m (124977677): beta-2-microglobulin-like [K08055]
Fdps (124984753): farnesyl pyrophosphate synthase isoform X1 [K00787; EC 2.5.1.1, 2.5.1.10]
Vdac1 (124986880): voltage-dependent anion channel protein 1 [K05862]
Slc25a31 (124994584): solute carrier family 25 (mitochondrial adenine nucleotide translocator), member 4/5/6/31 [K05863]
Slc25a6 (124972172): solute carrier family 25 (mitochondrial adenine nucleotide translocator), member 4/5/6/31 [K05863]
Slc25a5 (124972520): solute carrier family 25 (mitochondrial adenine nucleotide translocator), member 4/5/6/31 [K05863]
Slc25a4 (124983822): solute carrier family 25 (mitochondrial adenine nucleotide translocator), member 4/5/6/31 [K05863]
Vdac2 (124984706): voltage-dependent anion channel protein 2 [K15040]
Vdac3 (124983451): voltage-dependent anion channel protein 3 [K15041]
Tspo (124983005): translocator protein-like [K05770]
Vac14 (124967291): protein VAC14 homolog isoform X1 [K15305]
Ranbp1 (124990313): ran-specific GTPase-activating protein isoform X1 [K15306]
124963305: LOW QUALITY PROTEIN: ran-specific GTPase-activating protein-like [K15306]
Mad1l1 (124970253): mitotic spindle assembly checkpoint protein MAD1 isoform X1 [K06679]
Mad2l1 (124994765): LOW QUALITY PROTEIN: mitotic spindle assembly checkpoint protein MAD2A-like [K02537]
124994892: mitotic spindle assembly checkpoint protein MAD2A-like isoform X1 [K02537]
Bub1b (124976879): mitotic checkpoint serine/threonine-protein kinase BUB1 beta [K06637; EC 2.7.11.1]
Bub3 (124985510): mitotic checkpoint protein BUB3 isoform X1 [K02180]
Anapc1 (124963058): anaphase-promoting complex subunit 1 isoform X1 [K03348]
Anapc2 (124964771): anaphase-promoting complex subunit 2 [K03349]
Cdc27 (124979876): cell division cycle protein 27 homolog isoform X1 [K03350]
Anapc4 (124994098): anaphase-promoting complex subunit 4 isoform X1 [K03351]
Anapc5 (124990690): anaphase-promoting complex subunit 5 isoform X1 [K03352]
Cdc16 (124984879): cell division cycle protein 16 homolog [K03353]
Anapc7 (124991612): anaphase-promoting complex subunit 7 [K03354]
Anapc10 (124994459): anaphase-promoting complex subunit 10 [K03357]
Anapc11 (124979693): anaphase-promoting complex subunit 11 [K03358]
Cdc26 (124964718): anaphase-promoting complex subunit CDC26 [K03359]
124990583: anaphase-promoting complex subunit 13-like [K12456]
Anapc13 (124992568): anaphase-promoting complex subunit 13 [K12456]
Anapc15 (124958183): anaphase-promoting complex subunit 15 isoform X1 [K25228]
Anapc16 (124984352): anaphase-promoting complex subunit 16 [K25229]
Cdc20 (124983936): cell division cycle protein 20 homolog [K03363]
Pttg1 (124987197): securin-like [K06635]
124989197: LOW QUALITY PROTEIN: securin-like [K06635]
Espl1 (124983017): separin-like isoform X1 [K02365; EC 3.4.22.49]
Ccnb2 (124970575): G2\/mitotic-specific cyclin-B2 [K21770]
Cdkn2b (124964289): cyclin-dependent kinase inhibitor 2B [K04685]
124964288: cyclin-dependent kinase inhibitor 2A [K06621]
Cdk4 (124983907): cyclin-dependent kinase 4 [K02089; EC 2.7.11.22]
Ccnd1 (124958520): G1/S-specific cyclin-D1 [K04503]
Ccnd3 (124988186): G1/S-specific cyclin-D3 [K10152]
Cdkn1a (124989493): cyclin-dependent kinase inhibitor 1A [K06625]
Ccna2 (124994687): LOW QUALITY PROTEIN: cyclin-A2-like [K06627]
Ccna1 (124985165): cyclin-A1 [K06627]
Ccne1 (124967069): G1\/S-specific cyclin-E1 [K06626]
Ccne2 (124977262): G1\/S-specific cyclin-E2 isoform X1 [K06626]
Cdk2 (124982038): cyclin-dependent kinase 2 isoform X1 [K02206; EC 2.7.11.22]
Rb1 (124985088): retinoblastoma-associated protein isoform X1 [K06618]
E2f1 (124977154): transcription factor E2F1 [K17454]
E2f2 (124990231): transcription factor E2F2 [K09389]
E2f3 (124988927): transcription factor E2F3 [K06620]
Atm (124958109): LOW QUALITY PROTEIN: serine-protein kinase ATM-like [K04728; EC 2.7.11.1]
Atr (124992921): serine/threonine-protein kinase ATR isoform X1 [K06640; EC 2.7.11.1]
Chek1 (124958320): serine/threonine-protein kinase Chk1 [K02216; EC 2.7.11.1]
Chek2 (124991831): serine/threonine-protein kinase Chk2 [K06641; EC 2.7.11.1]
Tp53 (124980281): cellular tumor antigen p53 [K04451]
Pik3r1 (124986648): phosphatidylinositol 3-kinase regulatory subunit alpha isoform X1 [K02649]
Pik3r2 (124968815): phosphatidylinositol 3-kinase regulatory subunit beta [K02649]
Pik3cb (124993166): phosphatidylinositol 4,5-bisphosphate 3-kinase catalytic subunit beta isoform [K00922; EC 2.7.1.153]
Pik3ca (124993330): phosphatidylinositol 4,5-bisphosphate 3-kinase catalytic subunit alpha isoform [K00922; EC 2.7.1.153]
Pik3cd (124963509): phosphatidylinositol 4,5-bisphosphate 3-kinase catalytic subunit delta isoform isoform X1 [K00922; EC 2.7.1.153]
Akt3 (124962260): LOW QUALITY PROTEIN: RAC-gamma serine/threonine-protein kinase-like [K04456; EC 2.7.11.1]
Akt1 (124976076): RAC-alpha serine/threonine-protein kinase [K04456; EC 2.7.11.1]
Akt2 (124966582): RAC-beta serine/threonine-protein kinase [K04456; EC 2.7.11.1]
Dlg1 (124992640): disks large homolog 1 isoform X1 [K12076]
Pten (124984679): phosphatidylinositol 3,4,5-trisphosphate 3-phosphatase and dual-specificity protein phosphatase PTEN [K01110; EC 3.1.3.16, 3.1.3.48, 3.1.3.67]
Tnf (124988890): tumor necrosis factor superfamily, member 2 [K03156]
Tnfrsf1a (124984003): tumor necrosis factor receptor superfamily member 1A-like [K03158]
Map3k1 (124986862): LOW QUALITY PROTEIN: mitogen-activated protein kinase kinase kinase 1-like [K04416; EC 2.7.11.25]
Map2k4 (124980435): LOW QUALITY PROTEIN: dual specificity mitogen-activated protein kinase kinase 4-like [K04430; EC 2.7.12.2]
Mapk9 (124986765): mitogen-activated protein kinase 9 isoform X1 [K04440; EC 2.7.11.24]
Mapk10 (124994121): mitogen-activated protein kinase 10 isoform X1 [K04440; EC 2.7.11.24]
Mapk8 (124984745): mitogen-activated protein kinase 8 isoform X1 [K04440; EC 2.7.11.24]
Jun (124991717): transcription factor AP-1 [K04448]
Fam228a (124963740): transcription factor AP-1 [K04448]
Mmp7 (124958078): matrilysin-like [K01397; EC 3.4.24.23]
Il1r1 (124962993): interleukin-1 receptor type 1-like isoform X1 [K04386]
Il1r2 (124963189): interleukin-1 receptor type 2-like isoform X1 [K04387]
124958813: T-cell surface glycoprotein CD3 delta chain [K06450]
124959811: T-cell surface glycoprotein CD3 epsilon chain [K06451]
124958812: T-cell surface glycoprotein CD3 gamma chain [K06452]
Map3k3 (124979643): mitogen-activated protein kinase kinase kinase 3 isoform X1 [K04421; EC 2.7.11.25]
Chuk (124985256): inhibitor of nuclear factor kappa-B kinase subunit alpha isoform X1 [K04467; EC 2.7.11.10]
Ikbkb (124983354): inhibitor of nuclear factor kappa-B kinase subunit beta isoform X1 [K07209; EC 2.7.11.10]
Ikbkg (124971778): inhibitor of nuclear factor kappa-B kinase subunit gamma [K07210]
Nfkbia (124978214): NF-kappa-B inhibitor alpha [K04734]
Nfkb1 (124994613): nuclear factor NF-kappa-B p105 subunit [K02580]
Rela (124960546): transcription factor p65 [K04735]
Gps2 (124980719): G protein pathway suppressor 2 isoform X1 [K15307]
Ltbr (124984004): tumor necrosis factor receptor superfamily member 3-like [K03159]
Cd40 (124978300): tumor necrosis factor receptor superfamily member 5-like isoform X1 [K03160]
Tnfrsf13c (124983044): tumor necrosis factor receptor superfamily member 13C-like [K05151]
Map3k14 (124980247): mitogen-activated protein kinase kinase kinase 14 [K04466; EC 2.7.11.25]
Relb (124966996): transcription factor RelB [K09253]
Nfkb2 (124985379): nuclear factor of kappa light polypeptide gene enhancer in B-cells 2 [K04469]
Zfp36 (124967606): mRNA decay activator protein ZFP36 [K15308]
Il2ra (124961927): interleukin-2 receptor subunit alpha-like isoform X1 [K05068]
Il15 (124994014): interleukin 15 [K05433]
Il15ra (124962298): interleukin-15 receptor subunit alpha-like isoform X1 [K05074]
Il6 (124990183): interleukin 6 [K05405]
Csf2 (124987664): granulocyte-macrophage colony-stimulating factor [K05427]
Lta (124989577): lymphotoxin alpha (TNF superfamily, member 1) [K05468]
Bcl2l1 (124976128): bcl-2-like protein 1 isoform X1 [K04570]
Xiap (124972304): E3 ubiquitin-protein ligase XIAP [K04725; EC 2.3.2.27]
Tgfb1 (124967085): transforming growth factor beta-1 proprotein isoform X1 [K13375]
Tgfb2 (124962328): transforming growth factor beta-2 [K13376]
Tgfb3 (124977343): transforming growth factor beta-3 [K13377]
Tgfbr1 (124964432): TGF-beta receptor type-1 isoform X1 [K04674; EC 2.7.11.30]
Tgfbr2 (124968435): TGF-beta receptor type-2 [K04388; EC 2.7.11.30]
Smad2 (124965420): mothers against decapentaplegic homolog 2 [K04500]
Smad3 (124973148): mothers against decapentaplegic homolog 3 [K23605]
Smad4 (124965442): mothers against decapentaplegic homolog 4 [K04501]
Adcy1 (124990345): adenylate cyclase type 1 [K08041; EC 4.6.1.1]
Adcy2 (124987010): adenylate cyclase type 2 [K08042; EC 4.6.1.1]
Adcy3 (124962927): adenylate cyclase type 3 isoform X1 [K08043; EC 4.6.1.1]
Adcy4 (124978229): LOW QUALITY PROTEIN: adenylate cyclase type 4-like [K08044; EC 4.6.1.1]
Adcy5 (124992559): adenylate cyclase type 5 isoform X1 [K08045; EC 4.6.1.1]
Adcy6 (124983776): adenylate cyclase type 6 [K08046; EC 4.6.1.1]
Adcy7 (124966834): adenylate cyclase type 7 isoform X1 [K08047; EC 4.6.1.1]
Adcy8 (124965096): adenylate cyclase type 8 isoform X1 [K08048; EC 4.6.1.1]
Adcy9 (124970113): LOW QUALITY PROTEIN: adenylate cyclase type 9-like [K08049; EC 4.6.1.1]
Prkacb (124985819): cAMP-dependent protein kinase catalytic subunit beta isoform X1 [K04345; EC 2.7.11.11]
Prkaca (124969119): cAMP-dependent protein kinase catalytic subunit alpha isoform X1 [K04345; EC 2.7.11.11]
Nfyb (124983389): nuclear transcription factor Y subunit beta isoform X1 [K08065]
124988626: HLA class II histocompatibility antigen, DRB1 beta chain-like [K06752]
124988659: mamu class II histocompatibility antigen, DR alpha chain-like [K06752]
124988700: HLA class II histocompatibility antigen, DO alpha chain-like [K06752]
124988738: HLA class II histocompatibility antigen, DP alpha 1 chain-like [K06752]
124988813: HLA class II histocompatibility antigen, DQ beta 1 chain-like [K06752]
124988856: HLA class II histocompatibility antigen, DM beta chain-like [K06752]
124988891: HLA class II histocompatibility antigen, DM alpha chain [K06752]
124988896: HLA class II histocompatibility antigen, DO beta chain-like [K06752]
124988919: HLA class II histocompatibility antigen, DQ alpha 2 chain-like [K06752]
124988998: HLA class II histocompatibility antigen, DQ alpha 1 chain-like [K06752]
124989317: HLA class II histocompatibility antigen, DP beta 1 chain-like [K06752]
124989318: HLA class II histocompatibility antigen, DQ beta 1 chain-like [K06752]
124989319: HLA class II histocompatibility antigen, DRB1 beta chain-like [K06752]
Srf (124989492): serum response factor [K04378]
Elk4 (124961726): ETS domain-containing protein Elk-4 [K04376]
Elk1 (124971802): ETS domain-containing protein Elk-1 [K04375]
Spi1 (124960242): transcription factor PU.1 [K09438]
Ets1 (124958722): protein C-ets-1 isoform X1 [K02678]
Ets2 (124992665): protein C-ets-2 [K21932]
Tbp (124988172): TATA-box-binding protein isoform X1 [K03120]
Tbpl1 (124988286): TATA box-binding protein-like 1 [K03120]
Tbpl2 (124977741): TATA box-binding protein-like 2 [K03120]
Fos (124977967): protein c-Fos [K04379]
Egr1 (124987498): early growth response protein 1 [K09203]
Fosl1 (124960610): fos-like antigen 1 [K04502]
Egr2 (124985001): E3 SUMO-protein ligase EGR2 isoform X1 [K12496]
Creb1 (124979032): cyclic AMP-responsive element-binding protein 1 [K05870]
Creb3l2 (124991113): cyclic AMP-responsive element-binding protein 3 [K09048]
Creb3l1 (124958938): cyclic AMP-responsive element-binding protein 3 [K09048]
Creb3l4 (124984689): cyclic AMP-responsive element-binding protein 3 [K09048]
Creb3l3 (124969564): cyclic AMP-responsive element-binding protein 3 [K09048]
Creb3 (124964377): cyclic AMP-responsive element-binding protein 3 [K09048]
Atf2 (124979831): cyclic AMP-dependent transcription factor ATF-2 [K04450]
Atf4 (124984025): cyclic AMP-dependent transcription factor ATF-4 [K04374]
Creb5 (124991182): cyclic AMP-responsive element-binding protein 5 [K09047]
Atf6b (124988573): cyclic AMP-dependent transcription factor ATF-6 beta [K09049]
Crtc1 (124968595): CREB-regulated transcription coactivator 1 isoform X1 [K15309]
Crtc2 (124964238): CREB-regulated transcription coactivator 2 [K16333]
Crtc3 (124976766): CREB-regulated transcription coactivator 3 isoform X1 [K16334]
Crebbp (124969981): CREB-binding protein isoform X1 [K04498; EC 2.3.1.48]
Ep300 (124982357): histone acetyltransferase p300 isoform X1 [K04498; EC 2.3.1.48]
Kat2b (124968608): LOW QUALITY PROTEIN: histone acetyltransferase KAT2B-like [K06062; EC 2.3.1.48]
Kat2a (124979680): histone acetyltransferase KAT2A isoform X1 [K06062; EC 2.3.1.48]
Tcf3 (124968988): transcription factor E2-alpha isoform X1 [K09063]
Polb (124983891): DNA polymerase beta [K02330; EC 2.7.7.7, 4.2.99.-]
Lck (124986736): tyrosine-protein kinase Lck [K05856; EC 2.7.10.2]
Bax (124966672): apoptosis regulator BAX [K02159]
Cdkn2c (124988066): cyclin-dependent kinase inhibitor 2C [K06622]
Tert (124987078): telomerase reverse transcriptase-like [K11126; EC 2.7.7.49]
Msx2 (124987112): homeobox protein MSX-2 [K09341]
Msx1 (124994653): homeobox protein MSX-1 [K09341]

Compounds on the reference map, across all species
Hydrogen peroxide; Calcium cation; Potassium cation; 3',5'-Cyclic AMP; Phosphatidylinositol-3,4,5-trisphosphate

This pathway is Human T-cell leukemia virus 1 infection - Sciurus carolinensis (gray squirrel).
KEGG pathway ncar05166
Class: Human Diseases > Infectious disease: viral

Human T-cell leukemia virus type 1 (HTLV-1) is a pathogenic retrovirus that is associated with adult T-cell leukemia/lymphoma (ATL). It is also strongly implicated in non-neoplastic chronic inflammatory diseases such as HTLV-1-associated myelopathy/tropical spastic paraparesis (HAM/TSP). Expression of Tax, a viral regulatory protein is critical to the pathogenesis. Tax is a transcriptional co-factor that interfere several signaling pathways related to anti-apoptosis or cell proliferation. The modulation of the signaling by Tax involve its binding to transcription factors like CREB/ATF, NF-kappa B, and SRF.

Related pathways
Nucleocytoplasmic transport; MAPK signaling pathway; NF-kappa B signaling pathway; Cell cycle; p53 signaling pathway; PI3K-Akt signaling pathway; Apoptosis; TGF-beta signaling pathway; Antigen processing and presentation; T cell receptor signaling pathway; TNF signaling pathway
